L-leucine biosynthesis in Martinezella paranaensis

Class: Amino-acid biosynthesis. Proteins placed by automatic annotation (unreviewed entries).

Sub-pathway: L-leucine from 3-methyl-2-oxobutanoate
Step 1 of 4: 2-isopropylmalate synthase (EC 2.3.3.13). Genes: leuA (GGD50_005154, A0A7W8XVU9)
  3-methyl-2-oxobutanoate + acetyl-CoA + H2O = (2S)-2-isopropylmalate + CoA + H(+) [RHEA:21524]
Step 2 of 4: 3-isopropylmalate dehydratase (EC 4.2.1.33). Genes: leuC (GGD50_002575, A0A7W8XQW4), leuD (GGD50_005584, A0A7W8XWN4)
  (2R,3S)-3-isopropylmalate = (2S)-2-isopropylmalate [RHEA:32287]
Step 3 of 4: 3-isopropylmalate dehydrogenase (EC 1.1.1.85). Genes: leuB (GGD50_005582, A0A7W9D467)
  (2R,3S)-3-isopropylmalate + NAD(+) = 4-methyl-2-oxopentanoate + CO2 + NADH [RHEA:32271]
Step 4 of 4: branched-chain-amino-acid transaminase (EC 2.6.1.42). Genes: ilvE (GGD50_001839, A0A7W8XPN7)
  L-leucine + 2-oxoglutarate = 4-methyl-2-oxopentanoate + L-glutamate [RHEA:18321]
  L-valine + 2-oxoglutarate = 3-methyl-2-oxobutanoate + L-glutamate [RHEA:24813]
  L-isoleucine + 2-oxoglutarate = (S)-3-methyl-2-oxopentanoate + L-glutamate [RHEA:24801]
